A KEGG organism pathway
Organism: Methylomonas stagni (Prokaryotes > Bacteria > other Gammaproteobacteria > Methylomonas)
Derived from the reference map by orthology, which does not show that the pathway is active here.
Only part of this genome's gene assignments is listed here.

[Reactions]
- GDP-mannose => GDP-4-dehydro-6-deoxy-D-mannose. GDP-mannose <=> GDP-4-dehydro-6-deoxy-D-mannose + H2O (R00888, EC 4.2.1.47). Catalysed by GDPmannose 4,6-dehydratase: gmd (ACP4CD_23135).

This pathway is Fructose and mannose metabolism - Methylomonas stagni.
KEGG pathway msta00051
Class: Metabolism > Carbohydrate metabolism
